One subsystem of MMR (Mouse-GEM), a genome-scale metabolic model of Mus musculus: 19 reactions and 30 genes.

1. HMR_7128, EC 2.7.7.4
   ATP + selenate => adenylylselenate + PPi  (cytosol)
   Genes: Papss1 or Papss2

2. HMR_7129, EC 2.7.1.25
   adenylylselenate + ATP => 3-phosphoadenylylselenate + ADP  (cytosol)
   Genes: Papss1 or Papss2

3. HMR_7130
   3-phosphoadenylylselenate + NADPH => H+ + NADP+ + PAP + selenite  (cytosol)

4. HMR_7131, EC 1.8.1.9
   5 H+ + 3 NADPH + selenite => 3 H2O + 3 NADP+ + selenide  (cytosol)
   Genes: Txnrd1 or Txnrd2 or Txnrd3

5. HMR_7132, EC 2.7.9.3
   ATP + H2O + selenide => AMP + Pi + selenophosphate  (cytosol)
   Genes: Sephs1 or Sephs2

6. HMR_7133, EC 4.4.1.16
   alanine + pyridoxal-phosphate + selenide <=> pyridoxine-phosphate + selenocysteine  (cytosol)
   Genes: Scly

7. HMR_7134, EC 4.4.1.1
   H2O + selenocystathionine <=> 2-oxobutyrate + NH3 + selenocysteine  (cytosol)
   Genes: Cth

8. HMR_7137, EC 4.4.1.1
   H2O + selenomethionine <=> 2-oxobutyrate + methaneselenol + NH3  (cytosol)
   Genes: Cth

9. HMR_7140, EC 2.1.1.9
   SAH + se-methyl-L-selenocysteine <=> SAM + selenocysteine  (cytosol)

10. HMR_7135, EC 4.2.1.22
   H2O + selenocystathionine => selenohomocysteine + serine  (cytosol)
   Genes: Cbs

11. HMR_7136, EC 3.3.1.1
   H2O + se-adenosyl-L-selenohomocysteine <=> adenosine + selenohomocysteine  (cytosol)
   Genes: Ahcy or Ahcyl1 or Ahcyl2

12. HMR_7138, EC 1.14.13.8
   H+ + NADPH + O2 + selenomethionine => H2O + NADP+ + selenomethionine-se-oxide  (cytosol)
   Genes: Fmo1 or Fmo2 or Fmo3 or Fmo4 or Fmo5 or Fmo6

13. HMR_7139, EC 2.5.1.6
   ATP + H+ + H2O + selenomethionine <=> Pi + PPi + se-adenosylselenomethionine  (cytosol)
   Genes: Mat1a or Mat2a or Mat2b

14. HMR_7141, EC 4.4.1.16
   H2O + se-methyl-L-selenocysteine => methaneselenol + NH3 + pyruvate  (cytosol)
   Genes: Scly

15. HMR_7620, EC 6.1.1.10
   ATP + selenomethionine + tRNA(met) => AMP + PPi + selenomethionyl-tRNA(met)  (cytosol)
   Genes: Mars1 or Mars2

16. HMR_7647, EC 1.4.3.3
   D-alanine + H2O + O2 => H2O2 + NH3 + pyruvate  (peroxisome)
   Genes: Dao

17. HMR_8640, EC 2.1.1.37
   DNA + se-adenosylselenomethionine => DNA-5-methylcytosine + H+ + se-adenosyl-L-selenohomocysteine  (nucleus)
   Genes: Dnmt1 or Dnmt3a or Dnmt3b or Dnmt3l or Trdmt1

18. HMR_8689, EC 1.4.3.3
   D-arginine + H2O + O2 => 5-guanidino-2-oxopentanoate + H2O2 + NH3  (peroxisome)
   Genes: Dao

19. HMR_8690, EC 1.4.3.3
   D-ornithine + H2O + O2 => 5-amino-2-oxopentanoic acid + H2O2 + NH3  (peroxisome)
   Genes: Dao

Subsystem: Other amino acid